L-phenylalanine biosynthesis in Aplosporella prunicola CBS 121167

Class: Amino-acid biosynthesis. Proteins placed by automatic annotation (unreviewed entries).

Sub-pathway: phenylpyruvate from prephenate
Step 1 of 1: prephenate dehydratase (EC 4.2.1.51). Genes: K452DRAFT_307652 (A0A6A6BHJ0)
  prephenate + H(+) = 3-phenylpyruvate + CO2 + H2O [RHEA:21648]
